Kalax.1643s0001 targets (part 2 of 2)
Kalanchoe marnieriana, PlantRegMap

Method: promoter scan with the factor's binding motif, no further support

Genes with the motif in their promoter, continued:
Kalax.1530s0002, Kalax.0036s0166, Kalax.0485s0040, Kalax.0225s0059, Kalax.0072s0033, Kalax.0022s0101, Kalax.0258s0052, Kalax.0641s0010, Kalax.0017s0008, Kalax.0874s0006, Kalax.0017s0162, Kalax.0300s0010, Kalax.0362s0018, Kalax.0300s0042, Kalax.0293s0013, Kalax.0267s0009, Kalax.0394s0011, Kalax.0833s0011, Kalax.0015s0171, Kalax.0153s0042, Kalax.0054s0005, Kalax.0047s0038, Kalax.0445s0021, Kalax.0616s0008, Kalax.0174s0036,
Kalax.0203s0031, Kalax.0163s0029, Kalax.0159s0061, Kalax.0211s0039, Kalax.0979s0002, Kalax.0430s0017, Kalax.0165s0063, Kalax.0831s0009, Kalax.0207s0004, Kalax.0008s0160, Kalax.0408s0044, Kalax.0776s0013, Kalax.0134s0026, Kalax.0174s0021, Kalax.0893s0013, Kalax.0120s0044, Kalax.0273s0047, Kalax.0322s0049, Kalax.1536s0004, Kalax.0016s0076, Kalax.0168s0037, Kalax.0934s0011, Kalax.0493s0015, Kalax.0145s0002, Kalax.0325s0017,
Kalax.0625s0016, Kalax.0039s0093, Kalax.0616s0007, Kalax.0358s0003, Kalax.0261s0034, Kalax.0463s0006, Kalax.0606s0009, Kalax.0460s0023, Kalax.0130s0085, Kalax.0747s0026, Kalax.0009s0280, Kalax.0534s0012, Kalax.0166s0038, Kalax.0073s0094, Kalax.0164s0016, Kalax.1008s0013, Kalax.0669s0015, Kalax.0039s0143, Kalax.0015s0130, Kalax.0328s0026, Kalax.0571s0007, Kalax.0201s0026, Kalax.0710s0011, Kalax.0043s0031, Kalax.0010s0039,
Kalax.0268s0032, Kalax.0059s0022, Kalax.0002s0130, Kalax.0137s0070, Kalax.1660s0002, Kalax.0017s0049, Kalax.0147s0049, Kalax.0056s0100, Kalax.0741s0019, Kalax.0341s0003, Kalax.0168s0009, Kalax.0189s0068, Kalax.0163s0057, Kalax.0701s0015, Kalax.0092s0002, Kalax.0177s0082, Kalax.0042s0052, Kalax.0013s0056, Kalax.0057s0001, Kalax.0061s0145, Kalax.0298s0063, Kalax.0621s0003, Kalax.0840s0009, Kalax.0085s0106, Kalax.0437s0023,
Kalax.0088s0006, Kalax.0016s0233, Kalax.0085s0095, Kalax.1712s0002, Kalax.1142s0003, Kalax.1182s0006, Kalax.1282s0001, Kalax.0345s0030, Kalax.0039s0180, Kalax.1116s0004, Kalax.0010s0118, Kalax.0908s0010, Kalax.0243s0041, Kalax.0008s0196, Kalax.0095s0074, Kalax.0025s0087, Kalax.0023s0127, Kalax.0091s0002, Kalax.0007s0217, Kalax.0377s0018, Kalax.0017s0104, Kalax.0439s0038, Kalax.0421s0048, Kalax.0198s0006, Kalax.1103s0005,
Kalax.0042s0009, Kalax.1026s0005, Kalax.0757s0008, Kalax.0044s0104, Kalax.0064s0081, Kalax.1108s0001, Kalax.0011s0013, Kalax.0028s0081, Kalax.0064s0036, Kalax.0296s0022, Kalax.0189s0038, Kalax.1143s0002, Kalax.0616s0002, Kalax.0596s0004, Kalax.0053s0083, Kalax.1457s0008, Kalax.0441s0015, Kalax.0442s0030, Kalax.0641s0013, Kalax.0493s0047, Kalax.1278s0001, Kalax.0381s0007, Kalax.0187s0013, Kalax.0346s0006, Kalax.0386s0009,
Kalax.0319s0022, Kalax.0292s0014, Kalax.0658s0021, Kalax.0621s0034, Kalax.0204s0036, Kalax.0030s0136, Kalax.0067s0002, Kalax.0263s0071, Kalax.0192s0023, Kalax.0480s0018, Kalax.0724s0016, Kalax.0117s0074, Kalax.0127s0064, Kalax.0008s0073, Kalax.0131s0038, Kalax.0102s0065, Kalax.0732s0008, Kalax.0042s0155, Kalax.0002s0023, Kalax.0036s0067, Kalax.0023s0166, Kalax.0180s0041, Kalax.0198s0022, Kalax.0217s0002, Kalax.0491s0008,
Kalax.0354s0022, Kalax.0052s0121, Kalax.0092s0095, Kalax.0043s0041, Kalax.0300s0008, Kalax.0256s0026, Kalax.0451s0060, Kalax.0050s0118, Kalax.0605s0021, Kalax.0998s0007, Kalax.0008s0001, Kalax.0303s0007, Kalax.1208s0006, Kalax.0942s0006, Kalax.0024s0149, Kalax.0021s0077, Kalax.0157s0056, Kalax.0203s0052, Kalax.0273s0007, Kalax.0683s0018, Kalax.0890s0014, Kalax.0162s0014, Kalax.1378s0001, Kalax.0132s0041, Kalax.0206s0062,
Kalax.0239s0020, Kalax.0177s0073, Kalax.0630s0007, Kalax.0130s0063, Kalax.0196s0083, Kalax.0258s0087, Kalax.0105s0070, Kalax.0002s0213, Kalax.0528s0022, Kalax.0308s0033, Kalax.0136s0033, Kalax.0258s0017, Kalax.0351s0022, Kalax.0138s0043, Kalax.0825s0001, Kalax.0051s0111, Kalax.0555s0014, Kalax.0114s0069, Kalax.0031s0029, Kalax.0359s0032, Kalax.0022s0128, Kalax.0631s0017, Kalax.0209s0028, Kalax.0825s0007, Kalax.0100s0092,
Kalax.0014s0108, Kalax.0006s0193, Kalax.0232s0013, Kalax.0931s0010, Kalax.0995s0013, Kalax.0203s0039, Kalax.0678s0013, Kalax.0042s0101, Kalax.0210s0050, Kalax.0164s0026, Kalax.0002s0189, Kalax.0249s0018, Kalax.0505s0010, Kalax.1568s0001, Kalax.0487s0012, Kalax.0704s0012, Kalax.0040s0108, Kalax.0493s0007, Kalax.0097s0013, Kalax.0569s0016, Kalax.0028s0109, Kalax.0940s0017, Kalax.0389s0006, Kalax.0160s0059, Kalax.0387s0037,
Kalax.0291s0024, Kalax.0143s0040, Kalax.0360s0011, Kalax.0089s0021, Kalax.0053s0105, Kalax.0072s0051, Kalax.0434s0037, Kalax.0013s0201, Kalax.0225s0017, Kalax.0395s0025, Kalax.0394s0044, Kalax.0417s0035, Kalax.0002s0113, Kalax.0057s0026, Kalax.1035s0004, Kalax.0052s0028, Kalax.0184s0004, Kalax.0295s0001, Kalax.0011s0066, Kalax.0223s0035, Kalax.0831s0012, Kalax.0049s0130, Kalax.0160s0029, Kalax.0324s0023, Kalax.1041s0001,
Kalax.0704s0026, Kalax.0026s0023, Kalax.0188s0049, Kalax.1165s0007, Kalax.0299s0011, Kalax.1096s0011, Kalax.0181s0047, Kalax.1074s0003, Kalax.0670s0012, Kalax.0137s0079, Kalax.1431s0004, Kalax.0369s0034, Kalax.0230s0032, Kalax.0038s0057, Kalax.0073s0069, Kalax.0686s0001, Kalax.0136s0072, Kalax.0262s0024, Kalax.1390s0006, Kalax.0394s0025, Kalax.0710s0010, Kalax.0287s0017, Kalax.0512s0015, Kalax.0178s0084, Kalax.0567s0027,
Kalax.0406s0015, Kalax.0027s0101, Kalax.0137s0059, Kalax.0049s0107, Kalax.0493s0045, Kalax.0116s0067, Kalax.0765s0014, Kalax.0047s0015, Kalax.0220s0046, Kalax.0250s0013, Kalax.0196s0028, Kalax.0282s0026, Kalax.0173s0057, Kalax.1576s0003, Kalax.0002s0052, Kalax.0852s0011, Kalax.0172s0052, Kalax.0151s0049, Kalax.0839s0005, Kalax.0445s0043, Kalax.0713s0013, Kalax.0015s0182, Kalax.0741s0010, Kalax.0463s0024, Kalax.0132s0061,
Kalax.0432s0016, Kalax.0072s0074, Kalax.0015s0137, Kalax.0217s0052, Kalax.1025s0014, Kalax.0847s0018, Kalax.0581s0022, Kalax.0775s0003, Kalax.0128s0018, Kalax.0466s0009, Kalax.0002s0135, Kalax.1294s0004, Kalax.0987s0007, Kalax.0672s0002, Kalax.0238s0072, Kalax.0112s0009, Kalax.0170s0026, Kalax.0190s0007, Kalax.1361s0005, Kalax.0147s0011, Kalax.0024s0133, Kalax.0085s0043, Kalax.0230s0017, Kalax.0279s0030, Kalax.0168s0054,
Kalax.0074s0069, Kalax.0420s0022, Kalax.0302s0048, Kalax.0060s0066, Kalax.0758s0003, Kalax.0077s0021, Kalax.0216s0042, Kalax.0044s0013, Kalax.0292s0030, Kalax.0197s0025, Kalax.1657s0001, Kalax.0050s0099, Kalax.0133s0025, Kalax.1470s0003, Kalax.0134s0043, Kalax.0350s0018, Kalax.0030s0148, Kalax.0276s0004, Kalax.0767s0020, Kalax.1301s0001, Kalax.0265s0033, Kalax.0490s0025, Kalax.0314s0041, Kalax.0632s0013, Kalax.1451s0004,
Kalax.0075s0045, Kalax.0160s0052, Kalax.0061s0050, Kalax.0327s0027, Kalax.0752s0008, Kalax.0184s0034, Kalax.0045s0039, Kalax.0116s0028, Kalax.0613s0020, Kalax.0882s0012, Kalax.1227s0002, Kalax.0079s0062, Kalax.0460s0022, Kalax.0013s0230, Kalax.0030s0024, Kalax.0513s0003, Kalax.0017s0201, Kalax.0195s0064, Kalax.0114s0115, Kalax.0556s0024, Kalax.1482s0002, Kalax.0413s0011, Kalax.1133s0004, Kalax.0092s0003, Kalax.0654s0001,
Kalax.0345s0047, Kalax.0724s0019, Kalax.0158s0058, Kalax.0060s0142, Kalax.0084s0012, Kalax.0061s0003, Kalax.0263s0029, Kalax.0239s0024, Kalax.0545s0005, Kalax.0093s0075, Kalax.0393s0009, Kalax.0360s0052, Kalax.0024s0170, Kalax.0023s0136, Kalax.0127s0014, Kalax.0752s0022, Kalax.0336s0040, Kalax.1320s0002, Kalax.0170s0013, Kalax.0114s0122, Kalax.1092s0005, Kalax.0302s0009, Kalax.1050s0003, Kalax.0077s0017, Kalax.0443s0017,
Kalax.0189s0063, Kalax.0136s0115, Kalax.0527s0008, Kalax.0196s0004, Kalax.0416s0034, Kalax.0539s0027, Kalax.0238s0036, Kalax.0854s0006, Kalax.0803s0006, Kalax.0294s0027, Kalax.0633s0016, Kalax.0947s0010, Kalax.0023s0150, Kalax.0023s0050, Kalax.0120s0007, Kalax.0037s0156, Kalax.0060s0010, Kalax.0650s0002, Kalax.0032s0103, Kalax.0241s0062, Kalax.0236s0035, Kalax.0004s0086, Kalax.0342s0026, Kalax.0579s0003, Kalax.0176s0038,
Kalax.0008s0222, Kalax.0533s0005, Kalax.0002s0075, Kalax.1325s0010, Kalax.0218s0012, Kalax.0544s0031, Kalax.0225s0037, Kalax.0100s0015, Kalax.0074s0016, Kalax.0054s0092, Kalax.0001s0144, Kalax.0012s0224, Kalax.1340s0002, Kalax.0107s0017, Kalax.0056s0124, Kalax.0336s0003, Kalax.0232s0014, Kalax.0018s0004, Kalax.0083s0045, Kalax.1287s0004, Kalax.1157s0006, Kalax.0007s0079, Kalax.0264s0016, Kalax.0310s0015, Kalax.0114s0086,
Kalax.0054s0019, Kalax.0725s0005, Kalax.0253s0051, Kalax.0005s0232, Kalax.0140s0047, Kalax.0181s0004, Kalax.0574s0031, Kalax.1023s0002, Kalax.0476s0002, Kalax.0288s0024, Kalax.0111s0080, Kalax.0170s0065, Kalax.0036s0103, Kalax.0043s0043, Kalax.0124s0070, Kalax.0100s0106, Kalax.0032s0089, Kalax.0114s0070, Kalax.0195s0015, Kalax.0166s0073, Kalax.0017s0187, Kalax.0248s0035, Kalax.0758s0014, Kalax.0713s0005, Kalax.0446s0030,
Kalax.0009s0062, Kalax.0471s0005, Kalax.0085s0065, Kalax.0857s0013, Kalax.0152s0058, Kalax.0764s0015, Kalax.0316s0047, Kalax.0029s0057, Kalax.0227s0015, Kalax.0555s0013, Kalax.0107s0051, Kalax.0052s0058, Kalax.0286s0016, Kalax.0027s0018, Kalax.0626s0020, Kalax.0815s0002, Kalax.0232s0015, Kalax.0671s0005, Kalax.0451s0056, Kalax.0375s0029, Kalax.0335s0043, Kalax.0336s0046, Kalax.0137s0042, Kalax.0253s0056, Kalax.0943s0018,
Kalax.0375s0041, Kalax.0922s0002, Kalax.0269s0035, Kalax.0227s0022, Kalax.0067s0017, Kalax.0474s0007, Kalax.0150s0025, Kalax.0015s0050, Kalax.0010s0011, Kalax.0146s0039, Kalax.0152s0065, Kalax.0521s0003, Kalax.0119s0016, Kalax.0133s0057, Kalax.0767s0012, Kalax.0060s0107, Kalax.0973s0006, Kalax.0137s0069, Kalax.0393s0024, Kalax.0302s0035, Kalax.0366s0026, Kalax.0073s0084, Kalax.0598s0005, Kalax.1147s0002, Kalax.0391s0008,
Kalax.0255s0008, Kalax.0017s0105, Kalax.0491s0027, Kalax.0263s0058, Kalax.0070s0033, Kalax.1379s0006, Kalax.0085s0074, Kalax.0209s0058, Kalax.0102s0027, Kalax.1052s0003, Kalax.0153s0059, Kalax.0323s0029, Kalax.0513s0004, Kalax.0165s0058, Kalax.0014s0146, Kalax.0922s0003, Kalax.0176s0010, Kalax.0948s0003, Kalax.0004s0144, Kalax.0102s0011, Kalax.0203s0051, Kalax.0136s0095, Kalax.0004s0173, Kalax.0006s0262, Kalax.0579s0004,
Kalax.1924s0001, Kalax.0116s0034, Kalax.1118s0013, Kalax.0216s0004, Kalax.0042s0162, Kalax.1264s0002, Kalax.0011s0106, Kalax.0117s0061, Kalax.0382s0020, Kalax.0117s0070, Kalax.0498s0016, Kalax.0224s0041, Kalax.1115s0006, Kalax.0704s0017, Kalax.0002s0327, Kalax.0088s0061, Kalax.0147s0016, Kalax.0705s0007, Kalax.0166s0078, Kalax.0402s0004, Kalax.0593s0026, Kalax.0016s0120, Kalax.0215s0060, Kalax.0035s0109, Kalax.0860s0003,
Kalax.1726s0001, Kalax.0408s0017, Kalax.0005s0303, Kalax.0522s0007, Kalax.0084s0054, Kalax.0177s0033, Kalax.0334s0032, Kalax.0034s0077, Kalax.0348s0021, Kalax.0017s0110, Kalax.0047s0035, Kalax.0048s0113, Kalax.0483s0001, Kalax.0021s0114, Kalax.1135s0005, Kalax.0023s0039, Kalax.0022s0079, Kalax.0180s0012, Kalax.0011s0076, Kalax.0182s0031, Kalax.0735s0009, Kalax.1449s0007, Kalax.0169s0011, Kalax.0186s0037, Kalax.0932s0005,
Kalax.0506s0016, Kalax.1150s0003, Kalax.0388s0031, Kalax.0131s0069, Kalax.0578s0010, Kalax.0585s0020, Kalax.0493s0008, Kalax.0284s0005, Kalax.0038s0080, Kalax.0162s0052, Kalax.0279s0029, Kalax.0406s0020, Kalax.0386s0003, Kalax.2016s0001, Kalax.0180s0034, Kalax.0179s0019, Kalax.0075s0008, Kalax.0186s0016, Kalax.0088s0077, Kalax.0205s0073, Kalax.0522s0031, Kalax.0613s0010, Kalax.0034s0184, Kalax.0206s0002, Kalax.0189s0002,
Kalax.0346s0010, Kalax.0644s0019, Kalax.0023s0144, Kalax.0864s0001, Kalax.0439s0025, Kalax.0085s0034, Kalax.0005s0308, Kalax.1364s0002, Kalax.0168s0043, Kalax.0007s0062, Kalax.0439s0011, Kalax.0044s0031, Kalax.0669s0016, Kalax.0503s0008, Kalax.0003s0194, Kalax.0807s0006, Kalax.0784s0005, Kalax.0750s0005, Kalax.0341s0016, Kalax.0012s0223, Kalax.0524s0002, Kalax.0035s0102, Kalax.0704s0013, Kalax.0082s0021, Kalax.0126s0015,
Kalax.0528s0009, Kalax.0006s0278, Kalax.0186s0033, Kalax.0108s0051, Kalax.0042s0107, Kalax.0016s0219, Kalax.0119s0021, Kalax.0170s0059, Kalax.0773s0004, Kalax.0550s0012, Kalax.0216s0034, Kalax.0034s0086, Kalax.0365s0029, Kalax.1156s0009, Kalax.0171s0044, Kalax.0060s0147, Kalax.0230s0043, Kalax.0019s0006, Kalax.0929s0004, Kalax.0599s0015, Kalax.0369s0032, Kalax.0173s0014, Kalax.0097s0025, Kalax.0114s0121, Kalax.0253s0053,
Kalax.0019s0063, Kalax.0109s0063, Kalax.0358s0034, Kalax.0178s0086, Kalax.0284s0038, Kalax.0297s0027, Kalax.0089s0017, Kalax.0115s0096, Kalax.0044s0076, Kalax.0298s0018, Kalax.0101s0037, Kalax.0196s0003, Kalax.1068s0008, Kalax.0106s0060, Kalax.0077s0057, Kalax.1409s0001, Kalax.0056s0096, Kalax.0086s0011, Kalax.0073s0085, Kalax.0235s0043, Kalax.1323s0003, Kalax.0111s0059, Kalax.0250s0022, Kalax.0091s0100, Kalax.0233s0053,
Kalax.0096s0063, Kalax.0259s0017, Kalax.0022s0042, Kalax.0218s0006, Kalax.0401s0008, Kalax.0017s0002, Kalax.0889s0010, Kalax.0015s0139, Kalax.0393s0008, Kalax.0390s0009, Kalax.0314s0004, Kalax.0003s0256, Kalax.0130s0074, Kalax.0020s0047, Kalax.0161s0040, Kalax.0964s0013, Kalax.0156s0029, Kalax.0073s0095, Kalax.0045s0014, Kalax.0005s0162, Kalax.0144s0043, Kalax.0359s0024, Kalax.0204s0048, Kalax.0013s0023, Kalax.0004s0129,
Kalax.0588s0017, Kalax.0007s0005, Kalax.0711s0013, Kalax.0199s0048, Kalax.0072s0032, Kalax.0939s0004, Kalax.0749s0015, Kalax.0041s0068, Kalax.0029s0044, Kalax.0255s0010, Kalax.0202s0009, Kalax.0063s0093, Kalax.0229s0028, Kalax.0076s0050, Kalax.0156s0034, Kalax.0092s0066, Kalax.0599s0014, Kalax.0633s0019, Kalax.0078s0043, Kalax.0044s0082, Kalax.0012s0256, Kalax.0137s0031, Kalax.0572s0005, Kalax.0002s0233, Kalax.0214s0017,
Kalax.0593s0025, Kalax.1425s0003, Kalax.0249s0054, Kalax.1077s0004, Kalax.0447s0021, Kalax.0723s0013, Kalax.0159s0047, Kalax.0501s0018, Kalax.0158s0001, Kalax.0250s0021, Kalax.0362s0025, Kalax.0870s0006, Kalax.0164s0033, Kalax.0163s0039, Kalax.0170s0046, Kalax.0034s0041, Kalax.0417s0023, Kalax.0063s0087, Kalax.0170s0063, Kalax.0087s0016, Kalax.1016s0003, Kalax.0170s0067, Kalax.0173s0021, Kalax.0868s0012, Kalax.0050s0108,
Kalax.0439s0012, Kalax.0510s0010, Kalax.0040s0053, Kalax.0051s0100, Kalax.0293s0021, Kalax.0066s0097, Kalax.1319s0005, Kalax.0136s0023, Kalax.1832s0002, Kalax.0096s0059, Kalax.0210s0021, Kalax.0140s0058, Kalax.0406s0008, Kalax.0240s0034, Kalax.0998s0016, Kalax.0868s0006, Kalax.0075s0034, Kalax.0352s0056, Kalax.0001s0094, Kalax.0475s0016, Kalax.0106s0013, Kalax.0024s0134, Kalax.0004s0069, Kalax.0428s0027, Kalax.0606s0019,
Kalax.0793s0028, Kalax.0105s0026, Kalax.0011s0182, Kalax.0973s0007, Kalax.0024s0172, Kalax.0828s0003, Kalax.0010s0136, Kalax.0017s0207, Kalax.0005s0243, Kalax.0011s0107, Kalax.0516s0030, Kalax.0739s0022, Kalax.0034s0084, Kalax.0102s0019, Kalax.0038s0033, Kalax.0097s0093, Kalax.0087s0081, Kalax.0468s0034, Kalax.0103s0088, Kalax.0017s0226, Kalax.0165s0051, Kalax.0118s0051, Kalax.0068s0062, Kalax.0291s0003, Kalax.0490s0012,
Kalax.1323s0008, Kalax.0022s0203, Kalax.0042s0134, Kalax.0030s0122, Kalax.0050s0031, Kalax.0210s0039, Kalax.0016s0096, Kalax.0020s0046, Kalax.0972s0003, Kalax.0146s0025, Kalax.0028s0002, Kalax.0696s0023, Kalax.0250s0008, Kalax.0063s0091, Kalax.0729s0008, Kalax.0034s0158, Kalax.0603s0027, Kalax.0026s0108, Kalax.0011s0117, Kalax.0060s0138, Kalax.0084s0022, Kalax.0020s0192, Kalax.0935s0003, Kalax.0703s0008, Kalax.1217s0009,
Kalax.0013s0233, Kalax.0231s0046, Kalax.0858s0012, Kalax.0279s0045, Kalax.0311s0005, Kalax.0148s0039, Kalax.0043s0004, Kalax.0100s0100, Kalax.0003s0060, Kalax.0094s0017, Kalax.0109s0042, Kalax.0102s0046, Kalax.0051s0046, Kalax.0016s0232, Kalax.0434s0024, Kalax.0010s0037, Kalax.0946s0002, Kalax.0670s0004, Kalax.1222s0009, Kalax.0105s0025, Kalax.0098s0064, Kalax.0055s0059, Kalax.0337s0022, Kalax.0036s0153, Kalax.0038s0085,
Kalax.0317s0011, Kalax.0136s0053, Kalax.0122s0042, Kalax.0278s0003, Kalax.0487s0017, Kalax.0034s0049, Kalax.0294s0033, Kalax.0005s0002, Kalax.0661s0029, Kalax.1254s0007, Kalax.0263s0019, Kalax.0117s0034, Kalax.0174s0012, Kalax.0055s0106, Kalax.0475s0022, Kalax.0014s0145, Kalax.0142s0033, Kalax.0409s0036, Kalax.1143s0007, Kalax.0377s0002, Kalax.0278s0005, Kalax.0273s0038, Kalax.0919s0003, Kalax.0564s0005, Kalax.1062s0002,
Kalax.0070s0056, Kalax.0105s0027, Kalax.2181s0001, Kalax.0048s0107, Kalax.0195s0023, Kalax.0681s0020, Kalax.0189s0072, Kalax.0365s0027, Kalax.0198s0031, Kalax.0147s0057, Kalax.0064s0019, Kalax.0721s0009, Kalax.0441s0001, Kalax.0006s0034, Kalax.1373s0003, Kalax.1146s0002, Kalax.0373s0032, Kalax.0377s0011, Kalax.0177s0023, Kalax.0229s0014, Kalax.0264s0029, Kalax.0145s0027, Kalax.0022s0006, Kalax.1119s0001, Kalax.0037s0077,
Kalax.0616s0026, Kalax.0049s0113, Kalax.0021s0130, Kalax.0038s0079, Kalax.0579s0026, Kalax.0276s0018, Kalax.0355s0010, Kalax.0041s0131, Kalax.0511s0007, Kalax.0180s0028, Kalax.0440s0031, Kalax.0258s0072, Kalax.0020s0070, Kalax.0019s0106, Kalax.0552s0018, Kalax.0136s0077, Kalax.0163s0030, Kalax.0539s0032, Kalax.0846s0008, Kalax.0202s0013, Kalax.0033s0051, Kalax.0114s0105, Kalax.0217s0058, Kalax.0041s0132, Kalax.0901s0005,
Kalax.0091s0109, Kalax.0382s0032, Kalax.0031s0002, Kalax.0146s0024, Kalax.0571s0014, Kalax.0167s0055, Kalax.1133s0005, Kalax.0670s0033, Kalax.0169s0019, Kalax.0266s0035, Kalax.0517s0015, Kalax.1687s0004, Kalax.0033s0080, Kalax.1011s0004, Kalax.0159s0057, Kalax.0016s0077, Kalax.0364s0008, Kalax.0889s0005, Kalax.0059s0037, Kalax.0349s0033, Kalax.0861s0003, Kalax.0002s0088, Kalax.0661s0019, Kalax.0299s0024, Kalax.0280s0014,
Kalax.0013s0247, Kalax.0875s0007, Kalax.0422s0003, Kalax.0017s0146, Kalax.0712s0007, Kalax.0507s0003, Kalax.0060s0100, Kalax.0013s0220, Kalax.0752s0007, Kalax.0687s0015, Kalax.0613s0013, Kalax.0601s0005, Kalax.0878s0007, Kalax.0473s0034, Kalax.0579s0028, Kalax.0727s0009, Kalax.0060s0131, Kalax.0852s0012, Kalax.0022s0037, Kalax.0029s0036, Kalax.0517s0006, Kalax.1361s0002, Kalax.0003s0273, Kalax.0130s0045, Kalax.1343s0006,
Kalax.0946s0003, Kalax.1211s0010, Kalax.0640s0009, Kalax.0773s0031, Kalax.0210s0059, Kalax.0223s0016, Kalax.0063s0011, Kalax.0941s0002, Kalax.0149s0034, Kalax.0004s0268, Kalax.0048s0038, Kalax.0588s0007, Kalax.1696s0001, Kalax.0282s0003, Kalax.0407s0044, Kalax.0372s0012, Kalax.0206s0011, Kalax.0012s0051, Kalax.0065s0015, Kalax.0051s0007, Kalax.0154s0006, Kalax.0051s0047, Kalax.0762s0002, Kalax.0731s0002
